Pathway: Biosynthesis of various plant secondary metabolites - Aegilops tauschii (wheat D)
KEGG pathway ats00999
Organism: Aegilops tauschii (wheat D) (Eukaryotes > Plants > Monocots > Grass family)
Derived from the reference map by orthology, which does not show that the pathway is active here.
Class: Metabolism > Biosynthesis of other secondary metabolites

## Mugineic acid biosynthesis, methionine => 3-epihydroxymugineic acid (module M00953, complete in this genome)
(1) L-Methionine => S-Adenosyl-L-methionine. Orthophosphate + Diphosphate + S-Adenosyl-L-methionine <=> ATP + L-Methionine + H2O (R00177, EC 2.5.1.6). Catalysed by S-adenosylmethionine synthetase: 109764582, 109764583, 109745373, 109731770, 109763766.
(2) S-Adenosyl-L-methionine => Nicotianamine. 3 S-Adenosyl-L-methionine <=> 3 5'-Methylthioadenosine + Nicotianamine (R00075, EC 2.5.1.43). Catalysed by nicotianamine synthase: 109741827, 109748004, 109787587, 109787589, 109779038, 109733201, 109738215, 109776735, 109777780, 109739435, 109738921.
(3) Nicotianamine => 3''-Deamino-3''-oxonicotianamine. Nicotianamine + 2-Oxoglutarate <=> 3''-Deamino-3''-oxonicotianamine + L-Glutamate (R07277, EC 2.6.1.80). Catalysed by nicotianamine aminotransferase: 109747035, 109747034.
(4) 3''-Deamino-3''-oxonicotianamine => 2'-Deoxymugineic acid. 2'-Deoxymugineic acid + NAD+ <=> 3''-Deamino-3''-oxonicotianamine + NADH + H+ (R07141, EC 1.1.1.285). Catalysed by 3''-deamino-3''-oxonicotianamine reductase: 109784549, 109765063, 109784858. Alternatively: 2'-Deoxymugineic acid + NADP+ <=> 3''-Deamino-3''-oxonicotianamine + NADPH + H+ (R07142, EC 1.1.1.285). Catalysed by 3''-deamino-3''-oxonicotianamine reductase: 109784549, 109765063, 109784858.
(5) 2'-Deoxymugineic acid => Mugineic acid. 2'-Deoxymugineic acid + 2-Oxoglutarate + Oxygen <=> Mugineic acid + Succinate + CO2 (R07185, EC 1.14.11.24). Catalysed by 2'-deoxymugineic-acid 2'-dioxygenase / mugineic-acid 3-dioxygenase: 109749040, 109735399, 109749041, 109765035, 109735390, 109751383.
(6) Mugineic acid => 3-Epihydroxymugineic acid. Mugineic acid + 2-Oxoglutarate + Oxygen <=> 3-Epihydroxymugineic acid + Succinate + CO2 (R07186, EC 1.14.11.25). Catalysed by 2'-deoxymugineic-acid 2'-dioxygenase / mugineic-acid 3-dioxygenase: 109749040, 109735399, 109749041, 109765035, 109735390, 109751383.
(7) From the product of step 4: 2'-Deoxymugineic acid => 3-Epihydroxy-2'-deoxymugineic acid. 2'-Deoxymugineic acid + 2-Oxoglutarate + Oxygen <=> 3-Epihydroxy-2'-deoxymugineic acid + Succinate + CO2 (R07187, EC 1.14.11.25). Catalysed by 2'-deoxymugineic-acid 2'-dioxygenase / mugineic-acid 3-dioxygenase: 109749040, 109735399, 109749041, 109765035, 109735390, 109751383.
(8) 3-Epihydroxy-2'-deoxymugineic acid => 3-Epihydroxymugineic acid. 3-Epihydroxy-2'-deoxymugineic acid + 2-Oxoglutarate + Oxygen <=> 3-Epihydroxymugineic acid + Succinate + CO2 (R12826, EC 1.14.11.24). Catalysed by 2'-deoxymugineic-acid 2'-dioxygenase / mugineic-acid 3-dioxygenase: 109749040, 109735399, 109749041, 109765035, 109735390, 109751383.

## Benzoxazinoid biosynthesis, indoleglycerol phosphate => DIMBOA-glucoside (module M00952, partly present)
(1) Indoleglycerol phosphate => Indole. Indoleglycerol phosphate <=> Indole + D-Glyceraldehyde 3-phosphate (R02340, EC 4.1.2.8). Catalysed by indole-3-glycerol-phosphate lyase: 109757925, 109757378, 109758460, 109758467, 109758461, 109758465.
(2) Indole => Indolin-2-one. Indole + [Reduced NADPH---hemoprotein reductase] + Oxygen <=> Indolin-2-one + [Oxidized NADPH---hemoprotein reductase] + H2O (R07403, EC 1.14.14.153). Catalysed by indole-2-monooxygenase: 109757929.
(3) Indolin-2-one => 3-Hydroxyindolin-2-one. Indolin-2-one + [Reduced NADPH---hemoprotein reductase] + Oxygen <=> 3-Hydroxyindolin-2-one + [Oxidized NADPH---hemoprotein reductase] + H2O (R07421, EC 1.14.14.157). Catalysed by indolin-2-one monooxygenase: 109753201.
(4) 3-Hydroxyindolin-2-one => HBOA. 3-Hydroxyindolin-2-one + [Reduced NADPH---hemoprotein reductase] + Oxygen <=> HBOA + [Oxidized NADPH---hemoprotein reductase] + H2O (R07422, EC 1.14.14.109). Catalysed by 3-hydroxyindolin-2-one monooxygenase: 109753191.
(5) HBOA => DIBOA. HBOA + [Reduced NADPH---hemoprotein reductase] + Oxygen <=> DIBOA + [Oxidized NADPH---hemoprotein reductase] + H2O (R07423, EC 1.14.14.110). Catalysed by 2-hydroxy-1,4-benzoxazin-3-one monooxygenase: 109753210.
(6) DIBOA => DIBOA-glucoside. UDP-glucose + DIBOA <=> UDP + DIBOA-glucoside (R07426, EC 2.4.1.202). Catalysed by UDP-glucosyltransferase BX8/BX9: 109735346, 109754422, 109736907, 109779844.
(7) DIBOA-glucoside => TRIBOA-glucoside. DIBOA-glucoside + 2-Oxoglutarate + Oxygen <=> TRIBOA-glucoside + Succinate + CO2 (R08972, EC 1.14.11.59). Catalysed by 2,4-dihydroxy-1,4-benzoxazin-3-one-glucoside dioxygenase: 109766943.
(8) TRIBOA-glucoside => DIMBOA-glucoside. Reaction R08973. No gene is listed for this step.

## Further reactions
(+)-Pinoresinol => Lariciresinol. Lariciresinol + NADP+ <=> (+)-Pinoresinol + NADPH + H+ (R10225, EC 1.23.1.1). Catalysed by pinoresinol/lariciresinol reductase: 109737033, 109785841, 109785845, 109785846.
Lariciresinol => Secoisolariciresinol. Secoisolariciresinol + NADP+ <=> Lariciresinol + NADPH + H+ (R10226, EC 1.23.1.2). Catalysed by pinoresinol/lariciresinol reductase: 109737033, 109785841, 109785845, 109785846.
(-)-Pinoresinol => (-)-Lariciresinol. (-)-Lariciresinol + NADP+ <=> (-)-Pinoresinol + NADPH + H+ (R10227, EC 1.23.1.3). Catalysed by pinoresinol/lariciresinol reductase: 109737033, 109785841, 109785845, 109785846.
(-)-Lariciresinol => (+)-Secoisolariciresinol. (+)-Secoisolariciresinol + NADP+ <=> (-)-Lariciresinol + NADPH + H+ (R10228, EC 1.23.1.4). Catalysed by pinoresinol/lariciresinol reductase: 109737033, 109785841, 109785845, 109785846.
cis-beta-D-Glucosyl-2-hydroxycinnamate => cis-2-Hydroxycinnamate. cis-beta-D-Glucosyl-2-hydroxycinnamate + H2O <=> cis-2-Hydroxycinnamate + D-Glucose (R04998, EC 3.2.1.21). Catalysed by beta-glucosidase: 109736180, 109736185, 109736186, 109754940, 109767765, 109771218, 109779807, 109779811, 109762074, 109763347, 109731643, 109733550, 109742734, 109762056, 109762064, 109762067, 109762068, 109767240, 109771219, 109771504, 109786352, 109731695, 109773704, 109775929, 109734276, 109736179, 109736184, 109763984, 109737733; beta-glucosidase: 109740315, 109734275, 109772565, 109733563, 109736825, 109757094, 109755471, 109745611, 109745612, 109745613, 109745616; beta-glucosidase: 109777228, 109739841, 109758908, 109751652, 109774204, 109768845, 109759723, 109741190, 109741191, 109768548, 109741564, 109741565.
3-Dehydroshikimate => 3,5-Dehydroshikimate. 3-Dehydroshikimate + NADP+ <=> 3,5-Dehydroshikimate + NADPH + H+ (R12885, EC 1.1.1.25). Catalysed by 3-dehydroquinate dehydratase / shikimate dehydrogenase: 109739889, 109746127, 109753509.
Gallate => 1-O-Galloyl-beta-D-glucose. UDP-glucose + Gallate <=> UDP + 1-O-Galloyl-beta-D-glucose (R03297, EC 2.4.1.136). Catalysed by gallate 1-beta-glucosyltransferase: 109783469.

## Modules complete in this genome
Mugineic acid biosynthesis, methionine => 3-epihydroxymugineic acid (M00953)
